ABC transporters - Stygiolobus azoricus
KEGG pathway sazo02010
Organism: Stygiolobus azoricus (Prokaryotes > Archaea > Thermoproteota > Stygiolobus)
The steps and any description are KEGG's general ones. This genome's genes are matched to them by orthology.
Class: Environmental Information Processing > Membrane transport

The ATP-binding cassette (ABC) transporters form one of the largest known protein families, and are widespread in bacteria, archaea, and eukaryotes. They couple ATP hydrolysis to active transport of a wide variety of substrates such as ions, sugars, lipids, sterols, peptides, proteins, and drugs. The structure of a prokaryotic ABC transporter usually consists of three components; typically two integral membrane proteins each having six transmembrane segments, two peripheral proteins that bind and hydrolyze ATP, and a periplasmic (or lipoprotein) substrate-binding protein. Many of the genes for the three components form operons as in fact observed in many bacterial and archaeal genomes. On the other hand, in a typical eukaryotic ABC transporter, the membrane spanning protein and the ATP-binding protein are fused, forming a multi-domain protein with the membrane-spanning domain (MSD) and the nucleotide-binding domain (NBD).

Interactions and regulation (reference wiring, genes placed by orthology)
* Key: -> activation, -| inhibition, => induced expression, =| repressed expression, --- binding, -+- dissociation, ..> indirect effect, -/- lost interaction, ... state change.
* Molybdate/Tungstate is linked to the complex of D1868_02890 [wtpC] + D1868_09780 [wtpB] + D1868_09775 [wtpA] (relation type not given)
* Maltose/Maltodextrin is linked to D1868_10515 [msmX] (relation type not given)
* Galactose oligosaccharide/Cyclomaltodextrin/Maltodextrin is linked to D1868_10515 [msmX] (relation type not given)
* Melibiose/Raffinose/Isomaltotriose is linked to D1868_10515 [msmX] (relation type not given)
* Mannitol/D-Sorbitol is linked to D1868_10515 [msmX] (relation type not given)
* Sucrose/Maltose/alpha,alpha-Trehalose is linked to D1868_10515 [msmX] (relation type not given)
* Cellobiose is linked to D1868_10515 [msmX] (relation type not given)
* alpha-1,5-L-Arabinobiose/alpha-1,5-L-Arabinotriose/alpha-1,5-L-Arabinotetraose is linked to D1868_10515 [msmX] (relation type not given)
* Chitobiose is linked to D1868_10515 [msmX] (relation type not given)
* D-Glucose/D-Mannose is linked to D1868_10515 [msmX] (relation type not given)
* Biotin is linked to D1868_03805 [ecfT] (relation type not given)

Genes
* D1868_09775: extracellular solute-binding protein [K15495]
* D1868_09780: ABC transporter permease subunit [K15496]
* D1868_02890: ATP-binding cassette domain-containing protein [K15497; EC 7.3.2.5, 7.3.2.6]
* D1868_10515: ATP-binding cassette domain-containing protein [K10112; EC 7.5.2.-]
* D1868_03805: energy-coupling factor transporter transmembrane protein EcfT [K16785]
